Pathway: Peptidoglycan biosynthesis - Mycobacterium shinjukuense
KEGG pathway mshj00550
Organism: Mycobacterium shinjukuense (Prokaryotes > Bacteria > Actinomycetota > Mycobacterium)
Derived from the reference map by orthology, which does not show that the pathway is active here.
Class: Metabolism > Glycan biosynthesis and metabolism

## Reactions
  UDP-N-acetyl-alpha-D-glucosamine => UDP-N-acetyl-3-(1-carboxyvinyl)-D-glucosamine. Phosphoenolpyruvate + UDP-N-acetyl-alpha-D-glucosamine <=> UDP-N-acetyl-3-(1-carboxyvinyl)-D-glucosamine + Orthophosphate (R00660, EC 2.5.1.7). Catalysed by UDP-N-acetylglucosamine 1-carboxyvinyltransferase: murA (MSHI_05390).
  UDP-N-acetyl-3-(1-carboxyvinyl)-D-glucosamine => UDP-N-acetylmuramate. UDP-N-acetylmuramate + NAD+ <=> UDP-N-acetyl-3-(1-carboxyvinyl)-D-glucosamine + NADH + H+ (R03191, EC 1.3.1.98). Catalysed by UDP-N-acetylmuramate dehydrogenase: murB (MSHI_29560).
  UDP-N-acetylmuramate => UDP-N-acetylmuramoyl-L-alanine. ATP + UDP-N-acetylmuramate + L-Alanine <=> ADP + Orthophosphate + UDP-N-acetylmuramoyl-L-alanine (R03193, EC 6.3.2.8). Catalysed by UDP-N-acetylmuramate--alanine ligase: murC (MSHI_11170).
  UDP-N-acetylmuramoyl-L-alanine => UDP-N-acetylmuramoyl-L-alanyl-D-glutamate. ATP + UDP-N-acetylmuramoyl-L-alanine + D-Glutamate <=> ADP + Orthophosphate + UDP-N-acetylmuramoyl-L-alanyl-D-glutamate (R02783, EC 6.3.2.9). Catalysed by UDP-N-acetylmuramoylalanine--D-glutamate ligase: murD (MSHI_11140).
  UDP-N-acetylmuramoyl-L-alanyl-gamma-D-glutamyl-L-lysine + D-Alanyl-D-alanine => UDPMurNAc(oyl-L-Ala-D-gamma-Glu-L-Lys-D-Ala-D-Ala). ATP + UDP-N-acetylmuramoyl-L-alanyl-gamma-D-glutamyl-L-lysine + D-Alanyl-D-alanine <=> ADP + Orthophosphate + UDPMurNAc(oyl-L-Ala-D-gamma-Glu-L-Lys-D-Ala-D-Ala) (R04573, EC 6.3.2.10). Catalysed by UDP-N-acetylmuramoyl-tripeptide--D-alanyl-D-alanine ligase: murF (MSHI_11120).
  UDPMurNAc(oyl-L-Ala-D-gamma-Glu-L-Lys-D-Ala-D-Ala) + di-trans,poly-cis-Undecaprenyl phosphate => MurAc(oyl-L-Ala-D-gamma-Glu-L-Lys-D-Ala-D-Ala)-diphospho-undecaprenol. UDPMurNAc(oyl-L-Ala-D-gamma-Glu-L-Lys-D-Ala-D-Ala) + di-trans,poly-cis-Undecaprenyl phosphate <=> UMP + MurAc(oyl-L-Ala-D-gamma-Glu-L-Lys-D-Ala-D-Ala)-diphospho-undecaprenol (R05629, EC 2.7.8.13). Catalysed by phospho-N-acetylmuramoyl-pentapeptide-transferase: mraY (MSHI_11130).
  MurAc(oyl-L-Ala-D-gamma-Glu-L-Lys-D-Ala-D-Ala)-diphospho-undecaprenol => Undecaprenyl-diphospho-N-acetylmuramoyl-(N-acetylglucosamine)-L-alanyl-gamma-D-glutamyl-L-lysyl-D-alanyl-D-alanine. MurAc(oyl-L-Ala-D-gamma-Glu-L-Lys-D-Ala-D-Ala)-diphospho-undecaprenol + UDP-N-acetyl-alpha-D-glucosamine <=> Undecaprenyl-diphospho-N-acetylmuramoyl-(N-acetylglucosamine)-L-alanyl-gamma-D-glutamyl-L-lysyl-D-alanyl-D-alanine + UDP (R05662, EC 2.4.1.227). Catalysed by UDP-N-acetylglucosamine--N-acetylmuramyl-(pentapeptide) pyrophosphoryl-undecaprenol N-acetylglucosamine transferase: murG (MSHI_11160).
  Undecaprenyl-diphospho-N-acetylmuramoyl-(N-acetylglucosamine)-L-alanyl-gamma-D-glutamyl-L-lysyl-D-alanyl-D-alanine => Undecaprenyl-diphospho-N-acetylmuramoyl-(N-acetylglucosamine)-L-alanyl-D-isoglutaminyl-L-lysyl-D-alanyl-D-alanine. ATP + Undecaprenyl-diphospho-N-acetylmuramoyl-(N-acetylglucosamine)-L-alanyl-gamma-D-glutamyl-L-lysyl-D-alanyl-D-alanine + Ammonia <=> ADP + Orthophosphate + Undecaprenyl-diphospho-N-acetylmuramoyl-(N-acetylglucosamine)-L-alanyl-D-isoglutaminyl-L-lysyl-D-alanyl-D-alanine (R05030, EC 6.3.5.13). Catalysed by lipid II isoglutaminyl synthase (glutamine-hydrolysing): cobQ2 (MSHI_36930); lipid II isoglutaminyl synthase (glutamine-hydrolysing): MSHI_36940.
  UDP-N-acetylmuramoyl-L-alanyl-D-glutamate => UDP-N-acetylmuramoyl-L-alanyl-gamma-D-glutamyl-meso-2,6-diaminopimelate. ATP + UDP-N-acetylmuramoyl-L-alanyl-D-glutamate + meso-2,6-Diaminoheptanedioate <=> ADP + Orthophosphate + UDP-N-acetylmuramoyl-L-alanyl-gamma-D-glutamyl-meso-2,6-diaminopimelate (R02788, EC 6.3.2.13). Catalysed by UDP-N-acetylmuramoyl-L-alanyl-D-glutamate--2,6-diaminopimelate ligase: murE (MSHI_11110).
  UDP-N-acetylmuramoyl-L-alanyl-gamma-D-glutamyl-meso-2,6-diaminopimelate + D-Alanyl-D-alanine => UDP-N-acetylmuramoyl-L-alanyl-D-glutamyl-6-carboxy-L-lysyl-D-alanyl-D-alanine. ATP + UDP-N-acetylmuramoyl-L-alanyl-gamma-D-glutamyl-meso-2,6-diaminopimelate + D-Alanyl-D-alanine <=> ADP + Orthophosphate + UDP-N-acetylmuramoyl-L-alanyl-D-glutamyl-6-carboxy-L-lysyl-D-alanyl-D-alanine (R04617, EC 6.3.2.10). Catalysed by UDP-N-acetylmuramoyl-tripeptide--D-alanyl-D-alanine ligase: murF.
  UDP-N-acetylmuramoyl-L-alanyl-D-glutamyl-6-carboxy-L-lysyl-D-alanyl-D-alanine + di-trans,poly-cis-Undecaprenyl phosphate => Undecaprenyl-diphospho-N-acetylmuramoyl-L-alanyl-D-glutamyl-meso-2,6-diaminopimeloyl-D-alanyl-D-alanine. UDP-N-acetylmuramoyl-L-alanyl-D-glutamyl-6-carboxy-L-lysyl-D-alanyl-D-alanine + di-trans,poly-cis-Undecaprenyl phosphate <=> UMP + Undecaprenyl-diphospho-N-acetylmuramoyl-L-alanyl-D-glutamyl-meso-2,6-diaminopimeloyl-D-alanyl-D-alanine (R05630, EC 2.7.8.13). Catalysed by phospho-N-acetylmuramoyl-pentapeptide-transferase: mraY.
  Undecaprenyl-diphospho-N-acetylmuramoyl-L-alanyl-D-glutamyl-meso-2,6-diaminopimeloyl-D-alanyl-D-alanine => Undecaprenyl-diphospho-N-acetylmuramoyl-(N-acetylglucosamine)-L-alanyl-D-glutamyl-meso-2,6-diaminopimeloyl-D-alanyl-D-alanine. Undecaprenyl-diphospho-N-acetylmuramoyl-L-alanyl-D-glutamyl-meso-2,6-diaminopimeloyl-D-alanyl-D-alanine + UDP-N-acetyl-alpha-D-glucosamine <=> Undecaprenyl-diphospho-N-acetylmuramoyl-(N-acetylglucosamine)-L-alanyl-D-glutamyl-meso-2,6-diaminopimeloyl-D-alanyl-D-alanine + UDP (R05032, EC 2.4.1.227). Catalysed by UDP-N-acetylglucosamine--N-acetylmuramyl-(pentapeptide) pyrophosphoryl-undecaprenol N-acetylglucosamine transferase: murG.
  UDP-N-acetyl-3-(1-carboxyvinyl)-D-glucosamine => UDP-N-acetylmuramate. UDP-N-acetylmuramate + NADP+ <=> UDP-N-acetyl-3-(1-carboxyvinyl)-D-glucosamine + NADPH + H+ (R03192, EC 1.3.1.98). Catalysed by UDP-N-acetylmuramate dehydrogenase: murB.
  D-Alanine <=> D-Alanyl-D-alanine. ATP + 2 D-Alanine <=> ADP + Orthophosphate + D-Alanyl-D-alanine (R01150, EC 6.3.2.4). Catalysed by D-alanine-D-alanine ligase: ddl (MSHI_06970).
  di-trans,poly-cis-Undecaprenyl diphosphate => di-trans,poly-cis-Undecaprenyl phosphate. di-trans,poly-cis-Undecaprenyl diphosphate + H2O <=> di-trans,poly-cis-Undecaprenyl phosphate + Orthophosphate (R05627, EC 3.6.1.27). Catalysed by undecaprenyl-diphosphatase: uppP (MSHI_11320).

## Other genes on the map
  ftsW (MSHI_11150): putative lipid II flippase FtsW [K03588; EC 2.4.99.28]
  rodA (MSHI_35470): putative FtsW-like protein [K03588; EC 2.4.99.28]
  pbpB (MSHI_11080): penicillin-binding protein B [K03587; EC 3.4.16.4]
  pbpA (MSHI_35460): penicillin-binding protein A [K05364]
  dacB2 (MSHI_22590): D-alanyl-D-alanine carboxypeptidase [K07258; EC 3.4.16.4]
  dacB1 (MSHI_25810): D-alanyl-D-alanine carboxypeptidase [K07258; EC 3.4.16.4]
  MSHI_37960: D-alanyl-D-alanine carboxypeptidase/D-alanyl-D-alanine-endopeptidase [K07259; EC 3.4.16.4, 3.4.21.-]
